D-alanine biosynthesis in Paralteromonas sediminis

Class: Amino-acid biosynthesis. Proteins placed by automatic annotation (unreviewed entries).

Sub-pathway: D-alanine from L-alanine
Step 1 of 1: alanine racemase (EC 5.1.1.1). Genes: alr (DRW07_02935, A0A3N5YQG7)
  L-alanine = D-alanine [RHEA:20249]
